Pyrimidine degradation in Candidatus Methanospirare jalkutatii

Genome GCA_025962715.1 (Euryarchaeota); 3 of 7 orthologous groups present.

- PncA, Ureidoacrylate amidohydrolase (COG1335; EC 3.5.1.110): N2V74_05915 (UYZ39732.1, 191 aa)
  (1) (Z)-3-ureidoacrylate + H2O + H(+) = (Z)-3-aminoacrylate + NH4(+) + CO2. (2) (Z)-2-methylureidoacrylate + H2O + H(+) = (Z)-2-methylaminoacrylate + NH4(+) + CO2
- NfnB, Malonic semialdehyde reductase (COG0778; EC 1.1.1.298): N2V74_01320 (UYZ40366.1, 192 aa), N2V74_04545 (UYZ39478.1, 192 aa)
  3-hydroxypropanoate + NADP(+) = 3-oxopropanoate + NADPH + H(+)
- RutF, NADH-flavin reductase (COG1853; EC 1.5.1.42): N2V74_02435 (UYZ40568.1, 181 aa), N2V74_03425 (UYZ40760.1, 181 aa)
  FMNH2 + NAD(+) = FMN + NADH + 2 H(+)
Not found in this genome: SsuD (COG2141), RidA (COG0251), YdfG (COG4221), UraA (COG2233)
